MapMan bin: Coenzyme metabolism > NAD/NADP biosynthesis > Preiss-Handler salvage pathway > nicotinamidase (NIC)
Species: Vanilla planifolia
Database: MapMan bin assignment (PLAZA 5.0)
Identifier: 7.9.2.1
Parent bin: Coenzyme metabolism > NAD/NADP biosynthesis > Preiss-Handler salvage pathway

Genes assigned to this bin (3):
- HPP92_005521
- HPP92_005586
- HPP92_005057
